D-alanine biosynthesis in Siminovitchia fortis

Class: Amino-acid biosynthesis. Proteins placed by automatic annotation (unreviewed entries).

Sub-pathway: D-alanine from L-alanine
Step 1 of 1: alanine racemase (EC 5.1.1.1). Genes: alr (D4N35_017375, A0A443IJ33)
  L-alanine = D-alanine [RHEA:20249]
